Organism: Zea mays Ki3
Source: MaizeGDB_E2P2_Ki3 E2P2 pathway table (computationally predicted pathway/genome database)

Reaction steps:
1. UDP-β-L-rhamnose + pelargonidin-3-O-β-D-glucoside => pelargonidin-3-O-rutinoside + UDP + H+ (EC 2.4.1.-)
   no enzyme is linked to this step in the database
2. UDP-α-D-glucose + pelargonidin-3-O-rutinoside => pelargonidin-3-O-rutinoside-5-O-β-D-glucoside + UDP + H+ (EC 2.4.1.116)
   enzyme: cyanidin 3-O-rutinoside 5-O-glucosyltransferase, encoded by Zm00029ab169160, Zm00029ab203540
3. pelargonidin-3-O-β-D-glucoside + UDP-α-D-glucose => pelargonidin-3,5-di-O-β-D-glucoside + UDP (EC 2.4.1)
   no enzyme is linked to this step in the database
4. pelargonidin-3-O-β-D-glucoside + malonyl-CoA => pelargonidin-3-O-(6-O-malonyl-β-D-glucoside) + coenzyme A (EC 2.3.1.171)
   no enzyme is linked to this step in the database
5. pelargonidin-3-O-β-D-glucoside + (E)-caffeoyl-CoA => pelargonidin 3-O-β-D-caffeoylglucoside + pelargonidin 3-O-β-D-caffeoylglucoside + coenzyme A (EC 2.3.1)
   no enzyme is linked to this step in the database
6. (E)-4-coumaroyl-CoA + pelargonidin-3-O-β-D-glucoside => pelargonidin 3-O-β-D-p-coumaroylglucoside + coenzyme A (EC 2.3.1.-)
   no enzyme is linked to this step in the database

Genes (2): Zm00029ab169160, Zm00029ab203540

Pathway name: pelargonidin conjugates biosynthesis

Identifier: PWY-5139
Pathway class: Anthocyanin Biosynthesis
Linked pathways: pelargonidin-3,5-di-O-β-D-glucoside -> salvianin biosynthesis
Expected taxonomic range: Magnoliopsida
Expected taxonomic range: Magnoliopsida
References: PMID 10066805, 10845463, 12481098, 11905966, 751641, 680134

Summary (from the reference record of this pathway):
General background: Anthocyanins are produced in two distinguished sets of reactions, the first one (early-stage) leading to the first stable anthocyanidin, i.e. anthocyanidin-3-O-glucosides (anthocyanin biosynthesis) and the second one (late-stage) comprising further modification of those compounds such as glycosylation, acylation and methylation (this pathway). These late-stage reactions are concerned with fine adjustment for a variety of floral color which is diverse and less understood than the steps involved in the early-stage reactions [PMID 10066805] [PMID 10845463]. The decoration of pelargonidin (this pathway) is typical for a variety of plants such as Perilla frutescens, Verbena hybrida, Silene dioica [PMID 10066805] and Dahlia variabilis [PMID 12481098]. Many of the above mentioned plants are characterized by anthocyanins that are intermediately 5-O-glucosylated. About the pathway: All the modifications of the anthocyanidin-3-O-glucosides contribute to the stability of the anthocyanins and/or the refinement of the colors which appear in flowers and fruits. The 5-O-glucosylation of anthocyanidin-3-O-glucosides, catalyzed by the anthocyanin 5-O-glucosyltransferase (5-GT) does not significantly change the color of anthocyanins but is important for further modification of anthocyanin molecules [PMID 11905966] [PMID 10066805]. It has been discussed that these modifications increase the stability and color variation towards purple hues by inter- and intramolecular stacking of the anthocyanins with polyphenols. A significant contribution to intensification of color and color shift towards blue is accomplished by aromatic acylation with hydroxycinnamic acids of the anthocyanin molecules due to a bathochromic shift. The enzyme catalyzing this step, anthocyanin 3-O-glucoside-6"-O-acyltransferase has been characterized in Perilla frutescens [PMID 10845463]. The exact metabolic succession of aromatic acylation (C-ring 3-position, A-ring 5-position) of the anthocyanin glucosides (mono-, diglucoside) is not known and may depend on the species involved (compare salvianin biosynthesis and gentiodelphin biosynthesis). The other type of acylation that commonly contributes to furnish anthocyanins and many other secondary metabolites, i.e. aliphatic acylation, such as malonylation is thought to enhance pigment solubility in water, protect the anthocyanins from enzymatic degradation and facilitates the uptake of anthocyanins into vacuoles. The malonylation of anthocyanins, for instance catalyzed by the anthocyanidin 3-O-glucoside-6"-O-malonyltransferase [PMID 12481098] generally occurs under strict regiocontrol during the late stage of their biosynthesis. Other modifications of the anthocyanins involve further glycosylations catalyzed by anthocyanidin 3-O-glucoside-6"-O-rhamnosyltransferase and anthocyanidin 3-O-rutinoside-5-O-glucosyltransferase [PMID 751641]. Rhamnosylation appears to be a frequent step altering the structure of compounds and the nucleoside has been shown to be produced in plants, e.g. in red campion [PMID 680134].
